Removal of superoxide radicals

Organism: Ipomoea triloba
Source: Plant Reactome R-ITR-1119403

Inferred computationally, by protein orthology, from the curated rice pathway; names of forms and residue numbers follow that pathway's proteins.

Part of: Reactive oxygen species (ROS) homeostasis

Steps (the source gives no order):

(1) Superoxide dismutase cytosol
Equation: H+ + O2.- → O2 + H2O2
Takes place in: cytosol
Enzyme or catalyst: Homologues of copper/zinc superoxide dismutase, superoxide dismutase copper chaperone activity
Where:
  O2.- = superoxide
  Homologues of copper/zinc superoxide dismutase = any of LOC116003040, LOC116014762
Follows, from another pathway: RBOHs generate superoxide from oxygen in plasma membrane (in Generation of superoxide radicals)

(2) Superoxide dismutase mt
Equation: H+ + O2.- → O2 + H2O2
Takes place in: mitochondrial matrix
Enzyme or catalyst: LOC115998941 [mitochondrion]
Follows, from another pathway: RBOHs generate superoxide from oxygen during respiration in the mitochondria (in Generation of superoxide radicals)

(3) Superoxide dismutase plastid
Equation: 2 H+ [plastid stroma] + O2.- [plastid stroma] → H2O2 [plastid stroma] + O2 [plastid]
Enzyme or catalyst: SOD/SODCC [plastid], superoxide dismutase activity (EC 1.15.1.1)
Where:
  SOD/SODCC = any of LOC116014992, LOC116026169, LOC116019851
Follows, from another pathway: RBOH generate superoxide from oxygen in plastid (in Generation of superoxide radicals)
Leads on, in another pathway, to: Removal of superoxide radicals

(4) peroxidase (oxidase) activity in extracellular matrix
Equation: H2O2 + 2 phenolic donor → 2 phenoxyl radical of a phenolic donor + 2 H2O
Takes place in: extracellular region
Enzyme or catalyst: OsPRX95 (LOC115999650), peroxidase activity (EC 1.11.1.7)
Where:
  phenoxyl radical of a phenolic donor = phenolic radical donor
Follows, from another pathway: peroxidase (ROS generating) activity in extracellular matrix (in Generation of superoxide radicals)

Participating genes (7): LOC115998941, LOC115999650, LOC116003040, LOC116014762, LOC116014992, LOC116019851, LOC116026169